16S rRNA modification in Candidatus Rickettsiella viridis Ap-RA04

Genome GCF_003966755.1 (Gammaproteobacteria); 11 of 16 orthologous groups present.

- RsmA, 16S rRNA A1518 and A1519 N6-dimethyltransferase RsmA/KsgA/DIM1 (COG0030; EC 2.1.1.182): DMP02_RS00485 (WP_126322165.1, 263 aa)
- RsmB, 16S rRNA C967 or C1407 C5-methylase, RsmB/RsmF family (COG0144; EC 2.1.1.176): DMP02_RS00655 (WP_126322196.1, 433 aa)
- RsmD, 16S rRNA G966 N2-methylase RsmD (COG0742; EC 2.1.1.171): DMP02_RS04430 (WP_126322862.1, 190 aa)
- RsmE, 16S rRNA U1498 N3-methylase RsmE (COG1385; EC 2.1.1.193): DMP02_RS03370 (WP_126322672.1, 289 aa)
- RsmG, 16S rRNA G527 N7-methylase RsmG (COG0357; EC 2.1.1.170): DMP02_RS06315 (WP_126323296.1, 212 aa)
- RmsH, 16S rRNA C1402 N4-methylase RsmH (COG0275; EC 2.1.1.199): DMP02_RS02760 (WP_126322561.1, 311 aa)
- RsmI, 16S rRNA C1402 (ribose-2'-O) methylase RsmI (COG0313; EC 2.1.1.198): DMP02_RS00705 (WP_126322205.1, 285 aa)
- RimM, 16S rRNA maturation factor RimM (COG0806): DMP02_RS05880 (WP_126323225.1, 169 aa)
- RsuA, 16S rRNA U516 or 23S rRNA U2605 pseudouridylate synthase RsuA (COG1187; EC 5.4.99.19): DMP02_RS03245 (WP_126322649.1, 246 aa)
- YbeY, 16S rRNA maturation RNase YbeY (COG0319): DMP02_RS02500 (WP_232019602.1, 140 aa)
- RlmE, 16S rRNA U1369 methylase RlmE/FtsJ (COG0293): DMP02_RS01460 (WP_126322332.1, 213 aa)
Not found in this genome: RsmC (COG2813), IMP4 (COG2136), Nop10 (COG2260), Tsr3 (COG2042), GAR1 (COG3277)
